L-lysine degradation via saccharopine pathway in Melittangium boletus DSM 14713

Class: Amino-acid degradation. Proteins placed by automatic annotation (unreviewed entries).

Sub-pathway: glutaryl-CoA from L-lysine
Step 6 of 6: dihydrolipoyllysine-residue succinyltransferase (EC 2.3.1.61). Genes: MEBOL_001780 (A0A250I8Z4)
  N(6)-[(R)-dihydrolipoyl]-L-lysyl-[protein] + succinyl-CoA = N(6)-[(R)-S(8)-succinyldihydrolipoyl]-L-lysyl-[protein] + CoA [RHEA:15213]
